Coenzyme A biosynthesis in Adlercreutzia mucosicola

Class: Cofactor biosynthesis. Proteins placed by automatic annotation (unreviewed entries).

Sub-pathway: CoA from (R)-pantothenate
Step 1 of 5: pantothenate kinase (EC 2.7.1.33). Genes: coaX (GKZ27_00650, A0A6N8JJE9), coaX (GKZ27_02915, A0A6N8JMY4)
  (R)-pantothenate + ATP = (R)-4'-phosphopantothenate + ADP + H(+) [RHEA:16373]
Step 3 of 5: phosphopantothenoylcysteine decarboxylase (EC 4.1.1.36); phosphopantothenate--cysteine ligase (CTP) (EC 6.3.2.5). Genes: coaBC (GKZ27_03380, A0A6N8JN81)
  N-[(R)-4-phosphopantothenoyl]-L-cysteine + H(+) = (R)-4'-phosphopantetheine + CO2 [RHEA:16793]
  (R)-4'-phosphopantothenate + L-cysteine + CTP = N-[(R)-4-phosphopantothenoyl]-L-cysteine + CMP + diphosphate + H(+) [RHEA:19397]
Step 4 of 5: pantetheine-phosphate adenylyltransferase (EC 2.7.7.3). Genes: coaD (GKZ27_00930, A0A6N8JJH5)
  (R)-4'-phosphopantetheine + ATP + H(+) = 3'-dephospho-CoA + diphosphate [RHEA:19801]
Step 5 of 5: dephospho-CoA kinase (EC 2.7.1.24). Genes: coaE (GKZ27_06630, A0A6N8JPQ0)
  3'-dephospho-CoA + ATP = ADP + CoA + H(+) [RHEA:18245]
